Organism: Lonicera japonica
Source: MapMan bin assignment (PLAZA 5.0)

Genes assigned to this bin (2):
- Lj1A1126G58
- Lj1A1128G63

MapMan bin: Protein translocation > nucleus > nucleocytoplasmic transport > nuclear pore complex (NPC) > linker subcomplex > scaffold nucleoporin (NUP93)
Identifier: 23.5.1.1.3.1
Parent bin: Protein translocation > nucleus > nucleocytoplasmic transport > nuclear pore complex (NPC) > linker subcomplex
